N(7)-methylguanine-tRNA biosynthesis in Streptococcus peroris ATCC 700780

Class: tRNA modification. Proteins placed by automatic annotation (unreviewed entries).

Member: tRNA (guanine(46)-N(7))-methyltransferase (EC 2.1.1.33). Genes: trmB (HMPREF9180_0270, E8K9W5)
  guanosine(46) in tRNA + S-adenosyl-L-methionine = N(7)-methylguanosine(46) in tRNA + S-adenosyl-L-homocysteine [RHEA:42708]
